A KEGG organism pathway
Organism: Kosakonia oryzae (Prokaryotes > Bacteria > Enterobacteria > Kosakonia)
The steps and any description are KEGG's general ones. This genome's genes are matched to them by orthology.

Reactions:
- Malonyl-CoA + Acyl-carrier protein => Malonyl-[acyl-carrier protein]. Malonyl-CoA + Acyl-carrier protein <=> CoA + Malonyl-[acyl-carrier protein] (R01626, EC 2.3.1.39). Catalysed by [acyl-carrier-protein] S-malonyltransferase: fabD (AWR26_15480), AWR26_21980.
- Apo-[acyl-carrier protein] => Acyl-carrier protein. CoA + Apo-[acyl-carrier protein] <=> Adenosine 3',5'-bisphosphate + Acyl-carrier protein (R01625, EC 2.7.8.7). Catalysed by holo-[acyl-carrier protein] synthase: AWR26_06610, acpS (AWR26_22045); enterobactin synthetase component D / holo-[acyl-carrier protein] synthase: entD (AWR26_18345).

Other genes on the map:
- /: holo-[acyl-carrier protein] synthase [EC:6.3.2.14 2.7.8.7]
- AWR26_01405: acyl carrier protein [K02078]
- AWR26_01410: acyl carrier protein [K02078]
- acpP (AWR26_15470): acyl carrier protein [K02078]
- AWR26_22030: acyl carrier protein [K02078]

Name of this pathway: Mycolic acid biosynthesis - Kosakonia oryzae
KEGG pathway kor00074
Class: Metabolism > Lipid metabolism

Mycolic acids are alpha-alkyl, beta-hydroxy long-chain fatty acids, which are essential components of the cell walls of mycobacteria and related bacteria such as Nocardia and Rhodococcus. The structures of mycolic acids are composed of a meromycolic chain and an alpha-branch. Functional groups and carbon chain lengths vary depending on the genus, species and strain levels of bacteria. Corynebacteria also synthesize mycolic acids, called corynomycolic acids, which are shorter and less modified than mycobacterial mycolic acids. In mycobacteria, the biosynthetic pathway starts with de novo synthesis and elongation of fatty acids by FAS I and FAS II, respectively. FAS II products undergo further elongation, desaturation and modification to produce meromycolic acids, while carboxylation of very-long-chain acyl-CoA further elongated by FAS I yields carboxyacyl-CoA (alpha-branch). Mycolic beta-ketoester formed by condensation of the activated meromycolic chain and the carboxylated acyl chain, upon reduction, leads to the mature mycolate, TMM (trehalose monomycolate). Mycolyltransferase (Ag85) then catalyzes the transfer of a mycolate from TMM to the cell wall arabinogalactan and to other TMMs to form mAGP and TDM (trehalose dimycolate), respectively.
